# Chromatin organisation > organelle machinery

Organism: Physcomitrium patens
Source: MapMan bin assignment (MapMan store resource 542)

Chromatin organisation > organelle machinery > SWI-B chromatin-remodeling complexes (1):
pp3c15_3710v3.1

Chromatin organisation > organelle machinery > plastid nucleoid-associated activities (2):
- pp3c27_6670v3.1
- pp3c6_29630v3.1

Chromatin organisation > organelle machinery > DNA homeostasis (1):
- pp3c18_14120v3.1

Identifier: 12.7
Parent bin: Chromatin organisation
Child terms with annotated genes: Chromatin organisation > organelle machinery > SWI-B chromatin-remodeling complexes (1); Chromatin organisation > organelle machinery > plastid nucleoid-associated activities (2); Chromatin organisation > organelle machinery > DNA homeostasis (1)
